GMP biosynthesis in Metabacillus litoralis

Class: Purine metabolism. Proteins placed by automatic annotation (unreviewed entries).

Sub-pathway: GMP from XMP (L-Gln route)
Step 1 of 1: GMP synthase (glutamine-hydrolyzing) (EC 6.3.5.2). Genes: guaA (A6K24_24900, A0A179SWN9), guaA (FS935_21305, A0A5C6VBQ4)
  XMP + L-glutamine + ATP + H2O = GMP + L-glutamate + AMP + diphosphate + 2 H(+) [RHEA:11680]
